Organism: Vibrio maritimus. Proteins placed by automatic annotation (unreviewed entries).

Member: 3-deoxy-8-phosphooctulonate synthase (EC 2.5.1.55). Genes: JCM19235_4061 (A0A090RX45), JCM19235_4062 (A0A090SKA6), kdsA (JCM19240_231, A0A090TG34)
  D-arabinose 5-phosphate + phosphoenolpyruvate + H2O = 3-deoxy-alpha-D-manno-2-octulosonate-8-phosphate + phosphate [RHEA:14053]
Member: undecaprenyl-phosphate 4-deoxy-4-formamido-L-arabinose transferase (EC 2.4.2.53). Genes: arnC (JCM19240_4410, A0A090T4G1)
  UDP-4-deoxy-4-formamido-beta-L-arabinose + di-trans,octa-cis-undecaprenyl phosphate = 4-deoxy-4-formamido-alpha-L-arabinopyranosyl di-trans,octa-cis-undecaprenyl phosphate + UDP [RHEA:27722]
Member: 4-deoxy-4-formamido-L-arabinose-phosphoundecaprenol deformylase (EC 3.5.1.n3). Genes: arnD (JCM19235_4524, A0A090S1E5), arnD (JCM19240_4414, A0A090T7Y3)
  4-deoxy-4-formamido-alpha-L-arabinopyranosyl di-trans,octa-cis-undecaprenyl phosphate + H2O = 4-amino-4-deoxy-alpha-L-arabinopyranosyl di-trans,octa-cis-undecaprenyl phosphate + formate [RHEA:27734]
Member: acyl-Kdo2-lipid IVA acyltransferase (EC 2.3.1.243). Genes: lpxM (JCM19235_7146, A0A090S6R7), lpxM (JCM19240_4637, A0A090TEM7)
  an alpha-Kdo-(2->4)-alpha-Kdo-(2->6)-(acyl)-lipid IVA + a fatty acyl-[ACP] = an alpha-Kdo-(2->4)-alpha-Kdo-(2->6)-lipid A + holo-[ACP] [RHEA:69400]
Other members. Genes: arnF (JCM19235_4527, A0A090SLQ4), arnF (JCM19240_4417, A0A090TV58)

Pathway: lipopolysaccharide biosynthesis (bacterial outer membrane biogenesis) in Vibrio maritimus.
